Organism: Solanum pennellii
Source: PlantRegMap
Method: promoter scan with the factor's binding motif, no further support

Genes with the motif in their promoter (394):
Sopen10g004330, Sopen03g003320, Sopen01g003020, Sopen11g027550, Sopen11g014040, Sopen00g005560, Sopen06g015530, Sopen05g014300, Sopen09g033720, Sopen04g008590, Sopen09g028430, Sopen09g020040, Sopen08g027320, Sopen03g014460, Sopen02g023490, Sopen08g006850, Sopen08g020410, Sopen02g016390, Sopen05g025160, Sopen09g001130, Sopen12g021480, Sopen02g015080, Sopen05g001080, Sopen03g022820, Sopen07g006860,
Sopen01g046360, Sopen03g008420, Sopen04g012970, Sopen06g018840, Sopen02g030370, Sopen10g005570, Sopen11g028440, Sopen10g029980, Sopen03g036860, Sopen06g027800, Sopen07g020760, Sopen02g009860, Sopen10g020120, Sopen01g048660, Sopen06g017540, Sopen07g027810, Sopen07g006300, Sopen08g018550, Sopen01g012320, Sopen07g016220, Sopen01g033780, Sopen03g002790, Sopen02g035300, Sopen12g003630, Sopen08g013630,
Sopen01g042630, Sopen09g005620, Sopen05g027780, Sopen12g002550, Sopen06g031130, Sopen10g003190, Sopen00g008520, Sopen01g045040, Sopen08g020130, Sopen05g027790, Sopen10g025130, Sopen08g021960, Sopen04g010200, Sopen02g012470, Sopen10g034730, Sopen09g014070, Sopen07g013840, Sopen10g009240, Sopen12g025980, Sopen10g025170, Sopen01g038230, Sopen05g007780, Sopen05g018870, Sopen05g015890, Sopen08g024200,
Sopen08g023730, Sopen02g021630, Sopen03g027770, Sopen09g010660, Sopen07g004210, Sopen03g037860, Sopen01g021310, Sopen01g026000, Sopen03g028260, Sopen08g027190, Sopen02g024810, Sopen08g010640, Sopen03g033860, Sopen01g038930, Sopen09g020500, Sopen02g019420, Sopen04g015920, Sopen04g027070, Sopen07g028340, Sopen04g028820, Sopen03g032850, Sopen10g029330, Sopen06g007360, Sopen05g018400, Sopen01g041250,
Sopen05g019340, Sopen00g014060, Sopen11g014510, Sopen07g015880, Sopen07g010080, Sopen02g010080, Sopen07g008650, Sopen09g034510, Sopen06g021600, Sopen06g020340, Sopen01g041370, Sopen07g034570, Sopen11g029310, Sopen01g024500, Sopen04g005140, Sopen03g031290, Sopen11g014380, Sopen02g010180, Sopen05g018090, Sopen05g013930, Sopen07g031350, Sopen02g017760, Sopen01g035300, Sopen03g004550, Sopen12g019560,
Sopen01g050720, Sopen04g036430, Sopen03g005040, Sopen05g008730, Sopen07g032200, Sopen04g014860, Sopen01g026020, Sopen12g011220, Sopen01g022910, Sopen06g011370, Sopen02g037760, Sopen01g036440, Sopen07g007870, Sopen01g037440, Sopen07g006540, Sopen04g001220, Sopen12g021930, Sopen01g050240, Sopen07g014630, Sopen02g022510, Sopen08g016430, Sopen08g026530, Sopen04g036590, Sopen02g037890, Sopen06g034550,
Sopen11g010680, Sopen07g008580, Sopen11g002050, Sopen01g028940, Sopen07g021030, Sopen02g037680, Sopen04g002020, Sopen01g026620, Sopen05g002220, Sopen06g027070, Sopen07g010920, Sopen02g035770, Sopen06g010850, Sopen00g004110, Sopen11g006310, Sopen02g028660, Sopen07g003610, Sopen06g029930, Sopen01g024280, Sopen01g053750, Sopen01g049340, Sopen04g014200, Sopen01g042550, Sopen02g014300, Sopen06g031080,
Sopen03g040670, Sopen05g005520, Sopen10g002880, Sopen03g009190, Sopen12g009930, Sopen06g017270, Sopen10g022760, Sopen07g006990, Sopen05g012150, Sopen07g002380, Sopen12g007010, Sopen06g019250, Sopen11g005570, Sopen05g018060, Sopen05g001830, Sopen12g004750, Sopen03g004330, Sopen07g013750, Sopen00g005980, Sopen08g008670, Sopen03g021180, Sopen04g022550, Sopen06g030890, Sopen05g033930, Sopen11g003450,
Sopen03g037770, Sopen06g002090, Sopen02g011320, Sopen07g002540, Sopen11g007740, Sopen06g020420, Sopen01g022530, Sopen04g024600, Sopen09g010470, Sopen01g009530, Sopen02g027530, Sopen08g027520, Sopen03g029880, Sopen12g008140, Sopen11g009360, Sopen02g032290, Sopen04g032690, Sopen04g004210, Sopen03g003200, Sopen00g004240, Sopen00g006130, Sopen12g002540, Sopen12g005490, Sopen09g026910, Sopen06g023850,
Sopen10g016960, Sopen05g018880, Sopen07g010430, Sopen03g033770, Sopen02g036260, Sopen02g003080, Sopen03g001370, Sopen12g004080, Sopen01g028930, Sopen09g013330, Sopen07g012110, Sopen04g034100, Sopen05g005720, Sopen02g023400, Sopen03g021960, Sopen11g018750, Sopen04g001810, Sopen07g033610, Sopen03g021620, Sopen04g008600, Sopen02g005080, Sopen02g012130, Sopen12g024980, Sopen12g005040, Sopen01g022190,
Sopen09g028370, Sopen04g013260, Sopen09g026530, Sopen02g033300, Sopen02g036780, Sopen05g009220, Sopen04g034110, Sopen04g026080, Sopen03g035640, Sopen03g009200, Sopen08g001820, Sopen11g022150, Sopen03g029330, Sopen02g001800, Sopen08g013780, Sopen03g003210, Sopen03g026170, Sopen07g032330, Sopen01g003590, Sopen01g020030, Sopen04g014110, Sopen06g027870, Sopen06g012200, Sopen05g031520, Sopen04g029240,
Sopen01g013220, Sopen02g022300, Sopen12g024070, Sopen01g006970, Sopen06g005730, Sopen06g026090, Sopen05g011530, Sopen00g007960, Sopen02g030780, Sopen04g002900, Sopen10g014110, Sopen04g011130, Sopen08g019740, Sopen02g029980, Sopen12g025090, Sopen09g024860, Sopen00g003610, Sopen01g043910, Sopen05g015470, Sopen03g040150, Sopen10g018570, Sopen08g023080, Sopen06g015850, Sopen09g005750, Sopen03g030130,
Sopen03g022970, Sopen01g040290, Sopen09g030800, Sopen04g028860, Sopen02g031950, Sopen04g015800, Sopen03g021590, Sopen08g020160, Sopen03g032370, Sopen09g008030, Sopen01g050820, Sopen03g025060, Sopen04g034030, Sopen01g033550, Sopen04g029560, Sopen01g044220, Sopen09g034450, Sopen02g035960, Sopen01g034190, Sopen10g032610, Sopen01g036910, Sopen04g010030, Sopen06g034050, Sopen12g019680, Sopen09g006500,
Sopen04g003430, Sopen01g039120, Sopen07g001440, Sopen06g027920, Sopen03g031030, Sopen04g030250, Sopen10g005480, Sopen03g013360, Sopen06g018710, Sopen00g008110, Sopen01g023180, Sopen04g014280, Sopen06g019620, Sopen01g044970, Sopen04g034360, Sopen10g035870, Sopen01g028260, Sopen09g008590, Sopen07g028960, Sopen02g033930, Sopen10g035820, Sopen02g036530, Sopen04g011000, Sopen11g016470, Sopen03g003430,
Sopen04g008980, Sopen05g023330, Sopen07g021160, Sopen01g023710, Sopen02g028860, Sopen05g028960, Sopen03g034840, Sopen01g023340, Sopen10g015540, Sopen03g018470, Sopen11g017520, Sopen03g033450, Sopen03g022080, Sopen07g001420, Sopen10g016080, Sopen01g022040, Sopen11g006320, Sopen07g014770, Sopen10g032440, Sopen02g017000, Sopen08g028990, Sopen11g024260, Sopen02g038010, Sopen04g006180, Sopen02g030230,
Sopen10g013770, Sopen09g026650, Sopen03g007910, Sopen04g018620, Sopen04g023990, Sopen07g015030, Sopen07g006970, Sopen04g031590, Sopen04g029710, Sopen00g011910, Sopen03g031820, Sopen06g034350, Sopen06g028700, Sopen03g040800, Sopen09g029530, Sopen05g001600, Sopen06g031340, Sopen03g025800, Sopen04g014800

Regulon: Sopen12g008180 targets
